A KEGG organism pathway
Organism: Actinomyces respiraculi (Prokaryotes > Bacteria > Actinomycetota > Actinomyces)
Derived from the reference map by orthology, which does not show that the pathway is active here.

[Genes]
cysE (ID810_04325): serine O-acetyltransferase [K00640; EC 2.3.1.30]
ID810_08910: undecaprenyl/decaprenyl-phosphate alpha-N-acetylglucosaminyl 1-phosphate transferase [K02851; EC 2.7.8.33, 2.7.8.35]

Name of this pathway: Exopolysaccharide biosynthesis - Actinomyces respiraculi
KEGG pathway arep00543
Class: Metabolism > Glycan biosynthesis and metabolism
